Organism: Kurthia sibirica. Proteins placed by automatic annotation (unreviewed entries).

Sub-pathway: (S)-malate from isocitrate
Step 2 of 2: malate synthase (EC 2.3.3.9). Genes: DEX24_00235 (A0A2U3ARA7)
  glyoxylate + acetyl-CoA + H2O = (S)-malate + CoA + H(+) [RHEA:18181]

Pathway: glyoxylate cycle (carbohydrate metabolism) in Kurthia sibirica.
